Pathway: Metabolism of xenobiotics by cytochrome P450 - Caenorhabditis elegans (nematode)
KEGG pathway cel00980
Organism: Caenorhabditis elegans (nematode) (Eukaryotes > Animals > other Ecdysozoa > Nematodes)
Derived from the reference map by orthology, which does not show that the pathway is active here.
Class: Metabolism > Xenobiotics biodegradation and metabolism

[Reactions]
- (1R,2S)-Naphthalene 1,2-oxide => (1R)-Hydroxy-(2R)-glutathionyl-1,2-dihydronaphthalene. (1R,2S)-Naphthalene 1,2-oxide + Glutathione <=> (1R)-Hydroxy-(2R)-glutathionyl-1,2-dihydronaphthalene (R07002, EC 2.5.1.18). Catalysed by glutathione S-transferase: gsto-2 (CELE_C02D5.3), C02D5.4 (CELE_C02D5.4), gsto-1 (CELE_C29E4.7), gst-8 (CELE_F11G11.1), gst-7 (CELE_F11G11.2), gst-6 (CELE_F11G11.3), gst-44 (CELE_F13A7.10), gst-38 (CELE_F35E8.8), gst-24 (CELE_F37B1.1), gst-3 (CELE_K08F4.11), gst-2 (CELE_K08F4.6), gst-4 (CELE_K08F4.7), gst-5 (CELE_R03D7.6), gst-9 (CELE_R05F9.5), gst-36 (CELE_R07B1.4), W10C8.4 (CELE_W10C8.4), gst-20 (CELE_Y48E1B.10), gst-28 (CELE_Y53F4B.31), gst-39 (CELE_Y53F4B.33); prostaglandin-H2 D-isomerase / glutathione transferase: gst-33 (CELE_C02A12.1), gst-11 (CELE_R11G1.3), gst-30 (CELE_ZK546.11); glutathione S-transferase kappa 1: gstk-2 (CELE_D2024.7), gstk-1 (CELE_ZK1320.1); glutathione S-transferase P: gst-25 (CELE_F37F2.3), gst-1 (CELE_R107.7), gst-41 (CELE_R13D7.7), gst-23 (CELE_T28A11.11), gst-10 (CELE_Y45G12C.2).
- (1R,2S)-Naphthalene 1,2-oxide => 1,2-Dihydronaphthalene-1,2-diol. (1R,2S)-Naphthalene 1,2-oxide + H2O <=> 1,2-Dihydronaphthalene-1,2-diol (R07013, EC 3.3.2.9). Catalysed by microsomal epoxide hydrolase: W01A11.1 (CELE_W01A11.1).
- (1S,2R)-Naphthalene 1,2-oxide => (1R)-Glutathionyl-(2R)-hydroxy-1,2-dihydronaphthalene. (1S,2R)-Naphthalene 1,2-oxide + Glutathione <=> (1R)-Glutathionyl-(2R)-hydroxy-1,2-dihydronaphthalene (R07003, EC 2.5.1.18). Catalysed by glutathione S-transferase: gsto-2, C02D5.4, gsto-1, gst-8, gst-7, gst-6, gst-44, gst-38, gst-24, gst-3, gst-2, gst-4, gst-5, gst-9, gst-36, W10C8.4, gst-20, gst-28, gst-39; prostaglandin-H2 D-isomerase / glutathione transferase: gst-33, gst-11, gst-30; glutathione S-transferase kappa 1: gstk-2, gstk-1; glutathione S-transferase P: gst-25, gst-1, gst-41, gst-23, gst-10.
- (1S,2R)-Naphthalene 1,2-oxide => (1S)-Hydroxy-(2S)-glutathionyl-1,2-dihydronaphthalene. (1S,2R)-Naphthalene 1,2-oxide + Glutathione <=> (1S)-Hydroxy-(2S)-glutathionyl-1,2-dihydronaphthalene (R07004, EC 2.5.1.18). Catalysed by glutathione S-transferase: gsto-2, C02D5.4, gsto-1, gst-8, gst-7, gst-6, gst-44, gst-38, gst-24, gst-3, gst-2, gst-4, gst-5, gst-9, gst-36, W10C8.4, gst-20, gst-28, gst-39; prostaglandin-H2 D-isomerase / glutathione transferase: gst-33, gst-11, gst-30; glutathione S-transferase kappa 1: gstk-2, gstk-1; glutathione S-transferase P: gst-25, gst-1, gst-41, gst-23, gst-10.
- (1S,2R)-Naphthalene 1,2-oxide => 1,2-Dihydronaphthalene-1,2-diol. (1S,2R)-Naphthalene 1,2-oxide + H2O <=> 1,2-Dihydronaphthalene-1,2-diol (R07014, EC 3.3.2.9). Catalysed by microsomal epoxide hydrolase: W01A11.1.
- 1-Nitronaphthalene-7,8-oxide => 1-Nitro-7-hydroxy-8-glutathionyl-7,8-dihydronaphthalene. 1-Nitronaphthalene-7,8-oxide + Glutathione <=> 1-Nitro-7-hydroxy-8-glutathionyl-7,8-dihydronaphthalene (R07023, EC 2.5.1.18). Catalysed by glutathione S-transferase: gsto-2, C02D5.4, gsto-1, gst-8, gst-7, gst-6, gst-44, gst-38, gst-24, gst-3, gst-2, gst-4, gst-5, gst-9, gst-36, W10C8.4, gst-20, gst-28, gst-39; prostaglandin-H2 D-isomerase / glutathione transferase: gst-33, gst-11, gst-30; glutathione S-transferase kappa 1: gstk-2, gstk-1; glutathione S-transferase P: gst-25, gst-1, gst-41, gst-23, gst-10.
- 1-Nitronaphthalene-7,8-oxide => 1-Nitro-7-glutathionyl-8-hydroxy-7,8-dihydronaphthalene. 1-Nitronaphthalene-7,8-oxide + Glutathione <=> 1-Nitro-7-glutathionyl-8-hydroxy-7,8-dihydronaphthalene (R07024, EC 2.5.1.18). Catalysed by glutathione S-transferase: gsto-2, C02D5.4, gsto-1, gst-8, gst-7, gst-6, gst-44, gst-38, gst-24, gst-3, gst-2, gst-4, gst-5, gst-9, gst-36, W10C8.4, gst-20, gst-28, gst-39; prostaglandin-H2 D-isomerase / glutathione transferase: gst-33, gst-11, gst-30; glutathione S-transferase kappa 1: gstk-2, gstk-1; glutathione S-transferase P: gst-25, gst-1, gst-41, gst-23, gst-10.
- 1-Nitronaphthalene-5,6-oxide => 1-Nitro-5-hydroxy-6-glutathionyl-5,6-dihydronaphthalene. 1-Nitronaphthalene-5,6-oxide + Glutathione <=> 1-Nitro-5-hydroxy-6-glutathionyl-5,6-dihydronaphthalene (R07025, EC 2.5.1.18). Catalysed by glutathione S-transferase: gsto-2, C02D5.4, gsto-1, gst-8, gst-7, gst-6, gst-44, gst-38, gst-24, gst-3, gst-2, gst-4, gst-5, gst-9, gst-36, W10C8.4, gst-20, gst-28, gst-39; prostaglandin-H2 D-isomerase / glutathione transferase: gst-33, gst-11, gst-30; glutathione S-transferase kappa 1: gstk-2, gstk-1; glutathione S-transferase P: gst-25, gst-1, gst-41, gst-23, gst-10.
- 1-Nitronaphthalene-5,6-oxide => 1-Nitro-5-glutathionyl-6-hydroxy-5,6-dihydronaphthalene. 1-Nitronaphthalene-5,6-oxide + Glutathione <=> 1-Nitro-5-glutathionyl-6-hydroxy-5,6-dihydronaphthalene (R07026, EC 2.5.1.18). Catalysed by glutathione S-transferase: gsto-2, C02D5.4, gsto-1, gst-8, gst-7, gst-6, gst-44, gst-38, gst-24, gst-3, gst-2, gst-4, gst-5, gst-9, gst-36, W10C8.4, gst-20, gst-28, gst-39; prostaglandin-H2 D-isomerase / glutathione transferase: gst-33, gst-11, gst-30; glutathione S-transferase kappa 1: gstk-2, gstk-1; glutathione S-transferase P: gst-25, gst-1, gst-41, gst-23, gst-10.
- 1-Nitronaphthalene-5,6-oxide => 1-Nitro-5,6-dihydroxy-dihydronaphthalene. 1-Nitronaphthalene-5,6-oxide + H2O <=> 1-Nitro-5,6-dihydroxy-dihydronaphthalene (R07027, EC 3.3.2.9). Catalysed by microsomal epoxide hydrolase: W01A11.1.
- Bromobenzene-3,4-oxide => 3,4-Dihydro-3-hydroxy-4-S-glutathionyl bromobenzene. Bromobenzene-3,4-oxide + Glutathione <=> 3,4-Dihydro-3-hydroxy-4-S-glutathionyl bromobenzene (R07069, EC 2.5.1.18). Catalysed by glutathione S-transferase: gsto-2, C02D5.4, gsto-1, gst-8, gst-7, gst-6, gst-44, gst-38, gst-24, gst-3, gst-2, gst-4, gst-5, gst-9, gst-36, W10C8.4, gst-20, gst-28, gst-39; prostaglandin-H2 D-isomerase / glutathione transferase: gst-33, gst-11, gst-30; glutathione S-transferase kappa 1: gstk-2, gstk-1; glutathione S-transferase P: gst-25, gst-1, gst-41, gst-23, gst-10.
- Bromobenzene-3,4-oxide => Bromobenzene-3,4-dihydrodiol. Bromobenzene-3,4-oxide + H2O <=> Bromobenzene-3,4-dihydrodiol (R07071, EC 3.3.2.9). Catalysed by microsomal epoxide hydrolase: W01A11.1.
- Bromobenzene-2,3-oxide => 2,3-Dihydro-2-S-glutathionyl-3-hydroxy bromobenzene. Bromobenzene-2,3-oxide + Glutathione <=> 2,3-Dihydro-2-S-glutathionyl-3-hydroxy bromobenzene (R07070, EC 2.5.1.18). Catalysed by glutathione S-transferase: gsto-2, C02D5.4, gsto-1, gst-8, gst-7, gst-6, gst-44, gst-38, gst-24, gst-3, gst-2, gst-4, gst-5, gst-9, gst-36, W10C8.4, gst-20, gst-28, gst-39; prostaglandin-H2 D-isomerase / glutathione transferase: gst-33, gst-11, gst-30; glutathione S-transferase kappa 1: gstk-2, gstk-1; glutathione S-transferase P: gst-25, gst-1, gst-41, gst-23, gst-10.
- Bromobenzene-2,3-oxide => Bromobenzene-2,3-dihydrodiol. Bromobenzene-2,3-oxide + H2O <=> Bromobenzene-2,3-dihydrodiol (R07072, EC 3.3.2.9). Catalysed by microsomal epoxide hydrolase: W01A11.1.
- Benzo[a]pyrene-7,8-oxide => Benzo[a]pyrene-7,8-dihydrodiol. Benzo[a]pyrene-7,8-oxide + H2O <=> Benzo[a]pyrene-7,8-dihydrodiol (R07082, EC 3.3.2.9). Catalysed by microsomal epoxide hydrolase: W01A11.1.
- Benzo[a]pyrene-7,8-dihydrodiol => 7,8-Dihydro-7-hydroxy-8-S-glutathionyl-benzo[a]pyrene. Benzo[a]pyrene-7,8-dihydrodiol + Glutathione <=> 7,8-Dihydro-7-hydroxy-8-S-glutathionyl-benzo[a]pyrene + H2O (R07084, EC 2.5.1.18). Catalysed by glutathione S-transferase: gsto-2, C02D5.4, gsto-1, gst-8, gst-7, gst-6, gst-44, gst-38, gst-24, gst-3, gst-2, gst-4, gst-5, gst-9, gst-36, W10C8.4, gst-20, gst-28, gst-39; prostaglandin-H2 D-isomerase / glutathione transferase: gst-33, gst-11, gst-30; glutathione S-transferase kappa 1: gstk-2, gstk-1; glutathione S-transferase P: gst-25, gst-1, gst-41, gst-23, gst-10.
- Benzo[a]pyrene-4,5-oxide => 4,5-Dihydro-4-hydroxy-5-S-glutathionyl-benzo[a]pyrene. Benzo[a]pyrene-4,5-oxide + Glutathione <=> 4,5-Dihydro-4-hydroxy-5-S-glutathionyl-benzo[a]pyrene (R07083, EC 2.5.1.18). Catalysed by glutathione S-transferase: gsto-2, C02D5.4, gsto-1, gst-8, gst-7, gst-6, gst-44, gst-38, gst-24, gst-3, gst-2, gst-4, gst-5, gst-9, gst-36, W10C8.4, gst-20, gst-28, gst-39; prostaglandin-H2 D-isomerase / glutathione transferase: gst-33, gst-11, gst-30; glutathione S-transferase kappa 1: gstk-2, gstk-1; glutathione S-transferase P: gst-25, gst-1, gst-41, gst-23, gst-10.
- 2,2-Dichloroacetaldehyde => S-(2,2-Dichloro-1-hydroxy)ethyl glutathione. 2,2-Dichloroacetaldehyde + Glutathione <=> S-(2,2-Dichloro-1-hydroxy)ethyl glutathione (R07091, EC 2.5.1.18). Catalysed by glutathione S-transferase: gsto-2, C02D5.4, gsto-1, gst-8, gst-7, gst-6, gst-44, gst-38, gst-24, gst-3, gst-2, gst-4, gst-5, gst-9, gst-36, W10C8.4, gst-20, gst-28, gst-39; prostaglandin-H2 D-isomerase / glutathione transferase: gst-33, gst-11, gst-30; glutathione S-transferase kappa 1: gstk-2, gstk-1; glutathione S-transferase P: gst-25, gst-1, gst-41, gst-23, gst-10.
- 1,1-Dichloroethylene epoxide => 2-(S-Glutathionyl)acetyl chloride. 1,1-Dichloroethylene epoxide + Glutathione <=> 2-(S-Glutathionyl)acetyl chloride + Hydrochloric acid (R07092, EC 2.5.1.18). Catalysed by glutathione S-transferase: gsto-2, C02D5.4, gsto-1, gst-8, gst-7, gst-6, gst-44, gst-38, gst-24, gst-3, gst-2, gst-4, gst-5, gst-9, gst-36, W10C8.4, gst-20, gst-28, gst-39; prostaglandin-H2 D-isomerase / glutathione transferase: gst-33, gst-11, gst-30; glutathione S-transferase kappa 1: gstk-2, gstk-1; glutathione S-transferase P: gst-25, gst-1, gst-41, gst-23, gst-10.
- 2-(S-Glutathionyl)acetyl chloride => 2-(S-Glutathionyl)acetyl glutathione. 2-(S-Glutathionyl)acetyl chloride + Glutathione <=> 2-(S-Glutathionyl)acetyl glutathione + Hydrochloric acid (R07094, EC 2.5.1.18). Catalysed by glutathione S-transferase: gsto-2, C02D5.4, gsto-1, gst-8, gst-7, gst-6, gst-44, gst-38, gst-24, gst-3, gst-2, gst-4, gst-5, gst-9, gst-36, W10C8.4, gst-20, gst-28, gst-39; prostaglandin-H2 D-isomerase / glutathione transferase: gst-33, gst-11, gst-30; glutathione S-transferase kappa 1: gstk-2, gstk-1; glutathione S-transferase P: gst-25, gst-1, gst-41, gst-23, gst-10.
- Chloroacetyl chloride => S-(2-Chloroacetyl)glutathione. Chloroacetyl chloride + Glutathione <=> S-(2-Chloroacetyl)glutathione + Hydrochloric acid (R07093, EC 2.5.1.18). Catalysed by glutathione S-transferase: gsto-2, C02D5.4, gsto-1, gst-8, gst-7, gst-6, gst-44, gst-38, gst-24, gst-3, gst-2, gst-4, gst-5, gst-9, gst-36, W10C8.4, gst-20, gst-28, gst-39; prostaglandin-H2 D-isomerase / glutathione transferase: gst-33, gst-11, gst-30; glutathione S-transferase kappa 1: gstk-2, gstk-1; glutathione S-transferase P: gst-25, gst-1, gst-41, gst-23, gst-10.
- Chloral hydrate => Trichloroethanol. Chloral hydrate + NADH + H+ <=> Trichloroethanol + NAD+ + H2O (R07105, EC 1.1.1.1). Catalysed by S-(hydroxymethyl)glutathione dehydrogenase / alcohol dehydrogenase: adh-5 (CELE_H24K24.3); alcohol dehydrogenase, propanol-preferring: D2063.1 (CELE_D2063.1), adh-1 (CELE_K12G11.3), sodh-2 (CELE_K12G11.4).
- Trichloroethanol <=> Trichloroethanol glucuronide. Trichloroethanol + UDP-glucuronate <=> Trichloroethanol glucuronide + UDP (R07106, EC 2.4.1.17). Catalysed by glucuronosyltransferase: ugt-46 (CELE_B0310.5), ugt-23 (CELE_C17G1.3), ugt-48 (CELE_C18C4.3), ugt-15 (CELE_C44H9.1), ugt-58 (CELE_F35H8.6), ugt-61 (CELE_F39G3.1), ugt-62 (CELE_M88.1), ugt-59 (CELE_R11A8.3), ugt-55 (CELE_T04H1.7), ugt-56 (CELE_T04H1.8), ugt-50 (CELE_T07C5.1), ugt-18 (CELE_ZC443.5), ugt-6 (CELE_ZC455.4).
- Trichloroethene => S-(1,2-Dichlorovinyl)glutathione. Trichloroethene + Glutathione <=> S-(1,2-Dichlorovinyl)glutathione + Hydrochloric acid (R07100, EC 2.5.1.18). Catalysed by glutathione S-transferase: gsto-2, C02D5.4, gsto-1, gst-8, gst-7, gst-6, gst-44, gst-38, gst-24, gst-3, gst-2, gst-4, gst-5, gst-9, gst-36, W10C8.4, gst-20, gst-28, gst-39; prostaglandin-H2 D-isomerase / glutathione transferase: gst-33, gst-11, gst-30; glutathione S-transferase kappa 1: gstk-2, gstk-1; glutathione S-transferase P: gst-25, gst-1, gst-41, gst-23, gst-10.
- 2-Bromoacetaldehyde => S-(Formylmethyl)glutathione. 2-Bromoacetaldehyde + Glutathione <=> S-(Formylmethyl)glutathione + Hydrobromic acid (R07116, EC 2.5.1.18). Catalysed by glutathione S-transferase: gsto-2, C02D5.4, gsto-1, gst-8, gst-7, gst-6, gst-44, gst-38, gst-24, gst-3, gst-2, gst-4, gst-5, gst-9, gst-36, W10C8.4, gst-20, gst-28, gst-39; prostaglandin-H2 D-isomerase / glutathione transferase: gst-33, gst-11, gst-30; glutathione S-transferase kappa 1: gstk-2, gstk-1; glutathione S-transferase P: gst-25, gst-1, gst-41, gst-23, gst-10.
- 1,2-Dibromoethane => Glutathione episulfonium ion. 1,2-Dibromoethane + Glutathione + H+ <=> Glutathione episulfonium ion + 2 Hydrobromic acid (R07113, EC 2.5.1.18). Catalysed by glutathione S-transferase: gsto-2, C02D5.4, gsto-1, gst-8, gst-7, gst-6, gst-44, gst-38, gst-24, gst-3, gst-2, gst-4, gst-5, gst-9, gst-36, W10C8.4, gst-20, gst-28, gst-39; prostaglandin-H2 D-isomerase / glutathione transferase: gst-33, gst-11, gst-30; glutathione S-transferase kappa 1: gstk-2, gstk-1; glutathione S-transferase P: gst-25, gst-1, gst-41, gst-23, gst-10.
- Aflatoxin B1-exo-8,9-epoxide => Aflatoxin B1exo-8,9-epoxide-GSH. Aflatoxin B1-exo-8,9-epoxide + Glutathione <=> Aflatoxin B1exo-8,9-epoxide-GSH (R09409, EC 2.5.1.18). Catalysed by glutathione S-transferase: gsto-2, C02D5.4, gsto-1, gst-8, gst-7, gst-6, gst-44, gst-38, gst-24, gst-3, gst-2, gst-4, gst-5, gst-9, gst-36, W10C8.4, gst-20, gst-28, gst-39; prostaglandin-H2 D-isomerase / glutathione transferase: gst-33, gst-11, gst-30; glutathione S-transferase kappa 1: gstk-2, gstk-1; glutathione S-transferase P: gst-25, gst-1, gst-41, gst-23, gst-10.
- Aflatoxin B1-exo-8,9-epoxide => Aflatoxin B1 diol. Aflatoxin B1-exo-8,9-epoxide + H2O <=> Aflatoxin B1 diol (R09410, EC 3.3.2.9). Catalysed by microsomal epoxide hydrolase: W01A11.1.
- 1a,11b-Dihydro-4,9-dimethylbenz[a]anthra[3,4-b]oxirene => trans-3,4-Dihydro-3,4-dihydroxy-7,12-dimethylbenz[a]anthracene. 1a,11b-Dihydro-4,9-dimethylbenz[a]anthra[3,4-b]oxirene + H2O <=> trans-3,4-Dihydro-3,4-dihydroxy-7,12-dimethylbenz[a]anthracene (R09417, EC 3.3.2.9). Catalysed by microsomal epoxide hydrolase: W01A11.1.
- Links 4-(Methylnitrosamino)-1-(3-pyridyl)-1-butanol and 4-(Methylnitrosamino)-1-(3-pyridyl)-1-butanol glucuronide. 4-(Methylnitrosamino)-1-(3-pyridyl)-1-butanol + UDP-glucuronate <=> 4-(Methylnitrosamino)-1-(3-pyridyl)-1-butanol glucuronide + UDP (R09426, EC 2.4.1.17). Catalysed by glucuronosyltransferase: ugt-46, ugt-23, ugt-48, ugt-15, ugt-58, ugt-61, ugt-62, ugt-59, ugt-55, ugt-56, ugt-50, ugt-18, ugt-6.
- Links 4-(Methylnitrosamino)-1-(3-pyridyl)-1-butanol and NNAL-N-glucuronide. 4-(Methylnitrosamino)-1-(3-pyridyl)-1-butanol + UDP-glucuronate <=> NNAL-N-glucuronide + UDP (R09427, EC 2.4.1.17). Catalysed by glucuronosyltransferase: ugt-46, ugt-23, ugt-48, ugt-15, ugt-58, ugt-61, ugt-62, ugt-59, ugt-55, ugt-56, ugt-50, ugt-18, ugt-6.
- 7,12-Dimethylbenz[a]anthracene 5,6-oxide => trans-5,6-Dihydro-5,6-dihydroxy-7,12-dimethylbenz[a]anthracene. 7,12-Dimethylbenz[a]anthracene 5,6-oxide + H2O <=> trans-5,6-Dihydro-5,6-dihydroxy-7,12-dimethylbenz[a]anthracene (R09443, EC 3.3.2.9). Catalysed by microsomal epoxide hydrolase: W01A11.1.
